L-citrulline biosynthesis

Organism: Zea mays CML277
Source: MaizeGDB_E2P2_CML277 E2P2 pathway table (computationally predicted pathway/genome database)

Reaction steps:
1. L-glutamine + H2O => L-glutamate + ammonia + H+ (EC 3.5.1.38, 3.5.1.2; GLUTAMIN-RXN)
   no enzyme is linked to this step in the database
2. L-glutamate + ATP => γ-L-glutamyl 5-phosphate + ADP (EC 2.7.2.11; GLUTKIN-RXN)
   enzyme: glutamate 5-kinase, encoded by Zm00024ab139870, Zm00024ab294940, Zm00024ab354930, Zm00024ab375650
3. γ-L-glutamyl 5-phosphate + NADPH + H+ => L-glutamate 5-semialdehyde + phosphate + NADP+ (EC 1.2.1.41; GLUTSEMIALDEHYDROG-RXN)
   enzyme: glutamate-5-semialdehyde dehydrogenase, encoded by Zm00024ab139870, Zm00024ab294940, Zm00024ab354930, Zm00024ab375650
4. an electron-transfer quinone + L-proline [in] => an electron-transfer quinol + H+ [in] + (S)-1-pyrroline-5-carboxylate [in] (EC 1.5.5.2; RXN-14903; location: inner membrane (sensu Gram-negative Bacteria))
   enzyme: proline dehydrogenase, encoded by Zm00024ab023230, Zm00024ab168860, Zm00024ab311260, Zm00024ab399850
5. H+ + H2O + (S)-1-pyrroline-5-carboxylate <=> L-glutamate 5-semialdehyde (SPONTPRO-RXN; spontaneous)
6. L-glutamate + L-glutamate 5-semialdehyde => L-ornithine + 2-oxoglutarate (EC 2.6.1.13; ORNITHINE-GLU-AMINOTRANSFERASE-RXN)
   enzyme: ornithine aminotransferase, encoded by Zm00024ab051320
   follows step 3
7. H2O + L-arginine => urea + L-ornithine (EC 3.5.3.1; ARGINASE-RXN)
   enzyme: arginase, encoded by Zm00024ab428630
8. L-ornithine + carbamoyl phosphate <=> H+ + L-citrulline + phosphate (EC 2.1.3.3; ORNCARBAMTRANSFER-RXN)
   enzyme: ornithine carbamoyltransferase, encoded by Zm00024ab185090, Zm00024ab185100, Zm00024ab191540, Zm00024ab231120, Zm00024ab256040, Zm00024ab412140
   follows step 6

Genes (16): Zm00024ab139870, Zm00024ab294940, Zm00024ab354930, Zm00024ab375650, Zm00024ab023230, Zm00024ab168860, Zm00024ab311260, Zm00024ab399850, Zm00024ab051320, Zm00024ab428630, Zm00024ab185090, Zm00024ab185100, Zm00024ab191540, Zm00024ab231120, Zm00024ab256040, Zm00024ab412140

Identifier: CITRULBIO-PWY
Pathway class: L-citrulline Biosynthesis
Linked pathways: L-proline -> L-proline biosynthesis I; L-glutamine -> L-glutamine biosynthesis I
Evidence in the reference record: computational

Summary (from the reference record of this pathway):
General Information: L-citrulline is a non-standard amino acid that is not normally incorporated into proteins during protein synthesis. The name citrulline was coined in 1930 from Citrullus lanatus var lanatus, the Latin name of the watermelon, from which it was first isolated. Citrulline might be an import metabolite involved in the shuttling of nitrogen between the mitochondrion and chloroplast. The existence of an ornithine-citrulline shuttle has been speculated. This shuttle would allow the safe transport of the toxic metabolite ammonia in the form of amino acids. The ornithine-citrulline shuttle also provides a means for the transport of carbon dioxide from mitochondria to plastids [PMID 16143558]. L-ornithine is an important precursor in the biosynthesis of polyamines. Note on the pathway's relevance in Arabidopsis: To the best of our knowledge, the pathway presented here has not been confirmed although all the steps of which it is composed have enzymes associated to them (experimentally demonstrated or not). For this reason, we have kept this pathway in the database until further evidence proves or disprove its existence. In plants, the conversion of L-glutamate to L-glutamate-5-semialdehyde is catalyzed by a bifunctional enzyme, δ1-pyrroline-5-carboxylate synthetase, that has both γ-glutamyl kinase and γ-glutamyl phosphate reductase activities [PMID 9223347].
